Mitosis

Organism: Chenopodium quinoa
Source: Plant Reactome R-CQI-9640713; GO: mitotic cell cycle (GO:0000278)

Inferred computationally, by protein orthology, from the curated rice pathway; names of forms and residue numbers follow that pathway's proteins.

Part of: Cell cycle
Sub-pathways:
- G1 phase (followed by: G1/S transition)
- G1/S transition (followed by: S phase)
- S phase

Genes (sub-pathways included) (85): AUR62005646, AUR62007869, AUR62009608, AUR62012036, AUR62013424, AUR62019014, AUR62019085, AUR62020110, AUR62027180, AUR62027855, AUR62031801, AUR62033763, AUR62038821, AUR62039263, AUR62042764, AUR62043704, LOC110681967, LOC110682319, LOC110682350, LOC110682574, LOC110682815, LOC110683255, LOC110683395, LOC110683583, LOC110683584, LOC110686378, LOC110688150, LOC110688152, LOC110688288, LOC110688715, LOC110689238, LOC110689786, LOC110690555, LOC110692114, LOC110696311, LOC110696468, LOC110696568, LOC110697512, LOC110700325, LOC110700711, LOC110701015, LOC110701270, LOC110702490, LOC110702967, LOC110704356, LOC110705144, LOC110705342, LOC110707289, LOC110709760, LOC110710439, LOC110710474, LOC110711441, LOC110712536, LOC110713220, LOC110714327, LOC110715305, LOC110717949, LOC110718213, LOC110720447, LOC110721366, LOC110721596, LOC110723778, LOC110724603, LOC110724634, LOC110726335, LOC110727575, LOC110727941, LOC110728121, LOC110728599, LOC110730889, LOC110731549, LOC110732030, LOC110733051, LOC110734031, LOC110734304, LOC110736207, LOC110736344, LOC110736603, LOC110736883, LOC110736891, LOC110737818, LOC110737962, LOC110739075, LOC110739306, LOC110739880